A KEGG organism pathway
Organism: Halioxenophilus aromaticivorans (Prokaryotes > Bacteria > other Gammaproteobacteria > Halioxenophilus)
Projected from a reference pathway through KEGG orthologs, so not all of it need apply to this organism.
Only part of this genome's gene assignments is listed here.

## Genes
  pnp (R50071_17040): polyribonucleotide nucleotidyltransferase [K00962; EC 2.7.7.8]
  ruvC (R50071_26140): crossover junction endodeoxyribonuclease RuvC [K01159; EC 3.1.21.10]
  dnaB (R50071_10570): replicative DNA helicase [K02314; EC 5.6.2.3]
  dnaG (R50071_09010): DNA primase [K02316; EC 2.7.7.101]
  polA (R50071_00620): DNA polymerase I [K02335; EC 2.7.7.7]
  dnaE (R50071_25970): DNA polymerase III subunit alpha [K02337; EC 2.7.7.7]
  dnaN (R50071_00020): DNA polymerase III subunit beta [K02338; EC 2.7.7.7]
  holA (R50071_37120): DNA polymerase III subunit delta [K02340; EC 2.7.7.7]
  dnaX (R50071_17530): DNA polymerase III subunit gamma/tau [K02343; EC 2.7.7.7]
  R50071_42860: exonuclease SbcCD subunit D C-terminal domain-containing protein [K03547]
  ruvB (R50071_26120): holliday junction DNA helicase RuvB [K03551; EC 5.6.2.4]
  recA (R50071_13550): recombination protein RecA [K03553]
  recX (R50071_13570): regulatory protein [K03565]
  recO (R50071_28190): DNA repair protein RecO (recombination protein O) [K03584]
  recF (R50071_00030): DNA replication and repair protein RecF [K03629]
  recN (R50071_38660): DNA repair protein RecN (Recombination protein N) [K03631]
  recG (R50071_01300): ATP-dependent DNA helicase RecG [K03655; EC 5.6.2.4]
  uvrD (R50071_47650): ATP-dependent DNA helicase UvrD/PcrA/SRS2 [K03657; EC 5.6.2.4]
  recJ (R50071_21520): single-stranded-DNA-specific exonuclease [K07462; EC 3.1.-.-]

Name of this pathway: Homologous recombination - Halioxenophilus aromaticivorans
KEGG pathway haro03440
Class: Genetic Information Processing > Replication and repair
